Organism: Lampropedia puyangensis. Proteins placed by automatic annotation (unreviewed entries).

Sub-pathway: pyridoxal 5'-phosphate from pyridoxine 5'-phosphate
Step 1 of 1: pyridoxal 5'-phosphate synthase (EC 1.4.3.5). Genes: pdxH (E9531_05345, A0A4V4GSC1)
  pyridoxine 5'-phosphate + O2 = pyridoxal 5'-phosphate + H2O2 [RHEA:15149]
  pyridoxamine 5'-phosphate + O2 + H2O = pyridoxal 5'-phosphate + H2O2 + NH4(+) [RHEA:15817]

Pathway: pyridoxal 5'-phosphate salvage (cofactor metabolism) in Lampropedia puyangensis.
